Organism: Homo sapiens
Evidence: text mining, prediction, high-throughput screens or automatic expansion of pathway diagrams; not curated as such by hand

Text-mined or predicted regulation:
Transcription factors without a cited paper, each regulates transcription of [this gene product]: CREB3L1, DEAF1, RFX5 [ReMap, DoRothEA confidence D]; CTCF, E2F1, E2F4, EGR1, ETS1, FOS, FOXA1, GATA3, TFAP2C [PAZAR, DoRothEA confidence D]; GATA2 [ENCODE-proximal, JASPAR, PAZAR, DoRothEA confidence C]

Target: MBOAT7
Identifier: Q96N66
Protein name: Membrane-bound acylglycerophosphatidylinositol O-acyltransferase MBOAT7